# Chromatin organisation > chromatin structure > DNA wrapping

Organism: Anthoceros agrestis
Source: MapMan bin assignment (PLAZA 5.0)

Chromatin organisation > chromatin structure > DNA wrapping > histone (H2A) (7):
AagrBONN_evm.TU.Sc2ySwM_344.2474 AagrBONN_evm.TU.Sc2ySwM_228.4132 AagrBONN_evm.TU.Sc2ySwM_344.4843 AagrBONN_evm.TU.Sc2ySwM_228.2565 AagrBONN_evm.TU.Sc2ySwM_117.3659 AagrBONN_evm.TU.Sc2ySwM_344.4837 AagrBONN_evm.TU.Sc2ySwM_344.2679

Chromatin organisation > chromatin structure > DNA wrapping > histone (H2B) (1):
AagrBONN_evm.TU.Sc2ySwM_228.3180

Chromatin organisation > chromatin structure > DNA wrapping > histone (H3) (6):
- AagrBONN_evm.TU.Sc2ySwM_228.3630
- AagrBONN_evm.TU.Sc2ySwM_228.4319
- AagrBONN_evm.TU.Sc2ySwM_228.4325
- AagrBONN_evm.TU.Sc2ySwM_228.4329
- AagrBONN_evm.TU.Sc2ySwM_344.5077
- AagrBONN_evm.TU.Sc2ySwM_368.2534

Chromatin organisation > chromatin structure > DNA wrapping > histone (H4) (3):
AagrBONN_evm.TU.Sc2ySwM_344.2370 AagrBONN_evm.TU.Sc2ySwM_344.2436 AagrBONN_evm.TU.Sc2ySwM_344.3814

Identifier: 12.1.1
Parent bin: Chromatin organisation > chromatin structure
Child terms with annotated genes: Chromatin organisation > chromatin structure > DNA wrapping > histone (H2A) (7); Chromatin organisation > chromatin structure > DNA wrapping > histone (H2B) (1); Chromatin organisation > chromatin structure > DNA wrapping > histone (H3) (6); Chromatin organisation > chromatin structure > DNA wrapping > histone (H4) (3)
